Organism: Hymenobacter sedentarius. Proteins placed by automatic annotation (unreviewed entries).

Sub-pathway: XMP from IMP
Step 1 of 1: IMP dehydrogenase (EC 1.1.1.205). Genes: guaB (AUC43_06425, A0A0U3JVX6)
  IMP + NAD(+) + H2O = XMP + NADH + H(+) [RHEA:11708]

Pathway: XMP biosynthesis via de novo pathway (purine metabolism) in Hymenobacter sedentarius.
